A KEGG organism pathway
Organism: Rhodoferax sp. WC2427 (Prokaryotes > Bacteria > Betaproteobacteria > Rhodoferax)
Genes are placed on KEGG's reference pathway by orthology. The organism may not use every step.

Genes
AB3G31_12270: TolC family outer membrane protein [K12340]
AB3G31_08310: HlyD family type I secretion periplasmic adaptor subunit [K11003]
AB3G31_08315: peptidase domain-containing ABC transporter [K11004]
gspD (AB3G31_17745): (GenBank) type II secretion system secretin GspD [K02453]
AB3G31_17700: type II secretion system protein N [K02452]
gspF (AB3G31_17755): (GenBank) type II secretion system inner membrane protein GspF [K02455]
gspG (AB3G31_17705): (GenBank) type II secretion system major pseudopilin GspG [K02456]
AB3G31_17710: type II secretion system protein GspH [K02457]
gspI (AB3G31_17715): (GenBank) type II secretion system minor pseudopilin GspI [K02458]
AB3G31_17720: prepilin-type N-terminal cleavage/methylation domain-containing protein [K02459]
gspK (AB3G31_17725): (GenBank) type II secretion system minor pseudopilin GspK [K02460]
gspL (AB3G31_17730): (GenBank) type II secretion system protein GspL [K02461]
gspM (AB3G31_17735): (GenBank) type II secretion system protein GspM [K02462]
AB3G31_03795: ATPase, T2SS/T4P/T4SS family [K02454; EC 7.4.2.8]
AB3G31_17750: ATPase, T2SS/T4P/T4SS family [K02454; EC 7.4.2.8]
secD (AB3G31_01470): (GenBank) protein translocase subunit SecD [K03072]
secF (AB3G31_01475): (GenBank) protein translocase subunit SecF [K03074]
secE (AB3G31_02735): (GenBank) preprotein translocase subunit SecE [K03073]
secG (AB3G31_08560): (GenBank) preprotein translocase subunit SecG [K03075]
secY (AB3G31_19925): (GenBank) preprotein translocase subunit SecY [K03076]
yajC (AB3G31_01465): (GenBank) preprotein translocase subunit YajC [K03210]
yidC (AB3G31_22155): (GenBank) membrane protein insertase YidC [K03217]
secA (AB3G31_04305): (GenBank) preprotein translocase subunit SecA [K03070; EC 7.4.2.8]
AB3G31_21780: hypothetical protein [K03070; EC 7.4.2.8]
ftsY (AB3G31_18565): (GenBank) signal recognition particle-docking protein FtsY [K03110]
secB (AB3G31_07745): (GenBank) protein-export chaperone SecB [K03071]
ffh (AB3G31_02905): (GenBank) signal recognition particle protein [K03106; EC 3.6.5.4]
tatA (AB3G31_04235): (GenBank) Sec-independent protein translocase subunit TatA [K03116]
tatB (AB3G31_04240): (GenBank) Sec-independent protein translocase protein TatB [K03117]
tatC (AB3G31_04245): (GenBank) twin-arginine translocase subunit TatC [K03118]
AB3G31_16190: type IV secretion system protein [K03201]

The pathway described above: Bacterial secretion system - Rhodoferax sp. WC2427
KEGG pathway rhof03070
Class: Environmental Information Processing > Membrane transport

Gram-negative bacteria secrete a wide range of proteins whose functions include biogenesis of organelles, such as pilli and flagella, nutrient acquisition, virulence, and efflux of drugs and other toxins. Six distinct secretion systems have been shown to mediate protein export through the inner and outer membranes of Gram-negative bacteria. These pathways are highly conserved throughout the Gram-negative bacterial species. In Gram-positive bacteria, secreted proteins are commonly translocated across the single membrane by the Sec pathway or the two-arginine (Tat) pathway.
